# Cellular respiration > oxidative phosphorylation > NADH dehydrogenase complex > module Q (electron output) > component NQO9/TYKY

Organism: Glycine max
Source: MapMan bin assignment (PLAZA 5.0)

Genes assigned to this bin (3):
- LOC100306645 (uncharacterized LOC100306645)
- Glyma.05G236100
- LOC100499826 (uncharacterized LOC100499826)

Identifier: 2.4.1.2.4
Parent bin: Cellular respiration > oxidative phosphorylation > NADH dehydrogenase complex > module Q (electron output)
